Organism: Streptomonospora litoralis. Proteins placed by automatic annotation (unreviewed entries).

Member: purine-nucleoside phosphorylase (EC 2.4.2.1). Genes: punA2 (EKD16_07135, A0A4P6PYL6), punA1 (EKD16_03105, A0A4V0ZJ68)
  a purine 2'-deoxy-D-ribonucleoside + phosphate = a purine nucleobase + 2-deoxy-alpha-D-ribose 1-phosphate [RHEA:36431]

Pathway: purine nucleoside salvage (purine metabolism) in Streptomonospora litoralis.
